Glycerophospholipid metabolism in Arenimonas metalli CF5-1

Class: Membrane lipid metabolism. Proteins placed by automatic annotation (unreviewed entries).

Member: glycerol-3-phosphate dehydrogenase [NAD(P)(+)] (EC 1.1.1.94); glycerol-3-phosphate dehydrogenase (NAD(+)) (EC 1.1.1.8). Genes: gpsA (N787_03030, A0A091B064)
  sn-glycerol 3-phosphate + NAD(+) = dihydroxyacetone phosphate + NADH + H(+) [RHEA:11092]
  sn-glycerol 3-phosphate + NADP(+) = dihydroxyacetone phosphate + NADPH + H(+) [RHEA:11096]
